A KEGG organism pathway
Organism: Caulobacter segnis (Prokaryotes > Bacteria > Alphaproteobacteria > Caulobacter)
Genes are placed on KEGG's reference pathway by orthology. The organism may not use every step.

## Reaction sequence 1 (genes listed for only part of it)
1) Pyruvate => (R)-2-Methylmalate. Reaction R07399. No gene is listed for this step.
2) (R)-2-Methylmalate <=> 2-Methylmaleate. (R)-2-Methylmalate <=> 2-Methylmaleate + H2O (R03896, EC 4.2.1.35). Catalysed by 3-isopropylmalate/(R)-2-methylmalate dehydratase large subunit: Cseg_3958; 3-isopropylmalate/(R)-2-methylmalate dehydratase small subunit: Cseg_3959.
3) 2-Methylmaleate <=> D-erythro-3-Methylmalate. 2-Methylmaleate + H2O <=> D-erythro-3-Methylmalate (R03898, EC 4.2.1.35). Catalysed by 3-isopropylmalate/(R)-2-methylmalate dehydratase large subunit: Cseg_3958; 3-isopropylmalate/(R)-2-methylmalate dehydratase small subunit: Cseg_3959.
4) D-erythro-3-Methylmalate <=> 2-Oxobutanoate. 2-Oxobutanoate + CO2 + NADH + H+ <=> D-erythro-3-Methylmalate + NAD+ (R00994, EC 1.1.1.85). Catalysed by 3-isopropylmalate dehydrogenase: Cseg_3961.

## Further reactions
  Pyruvate => (S)-2-Acetolactate. (S)-2-Acetolactate + CO2 <=> 2 Pyruvate (R00226, EC 2.2.1.6). Catalysed by acetolactate synthase I/II/III large subunit: Cseg_0371, Cseg_1322; acetolactate synthase I/III small subunit: Cseg_1321.
  Propanoyl-CoA + Glyoxylate <=> L-erythro-3-Methylmalyl-CoA (R00934, EC 4.1.3.24). Catalysed by malyl-CoA/(S)-citramalyl-CoA lyase: Cseg_3490.
  L-erythro-3-Methylmalyl-CoA <=> 2-Methylfumaryl-CoA. L-erythro-3-Methylmalyl-CoA <=> 2-Methylfumaryl-CoA + H2O (R05076, EC 4.2.1.148). Catalysed by 2-methylfumaryl-CoA hydratase: Cseg_4148.
  Itaconate <=> Itaconyl-CoA. ATP + Itaconate + CoA <=> ADP + Orthophosphate + Itaconyl-CoA (R02404, EC 6.2.1.5). Catalysed by succinyl-CoA synthetase alpha subunit: Cseg_3806; succinyl-CoA synthetase beta subunit: Cseg_3807.
  (3S)-Citramalyl-CoA <=> Pyruvate. (3S)-Citramalyl-CoA <=> Acetyl-CoA + Pyruvate (R00237, EC 4.1.3.25). Catalysed by malyl-CoA/(S)-citramalyl-CoA lyase: Cseg_3490.
  (3S)-Citramalyl-CoA <=> Itaconyl-CoA. (3S)-Citramalyl-CoA <=> Itaconyl-CoA + H2O (R02491, EC 4.2.1.56). Catalysed by itaconyl-CoA hydratase: Cseg_2763.

Name of this pathway: C5-Branched dibasic acid metabolism - Caulobacter segnis
KEGG pathway cse00660
Class: Metabolism > Carbohydrate metabolism
